ABC transporters - Enterobacter soli
KEGG pathway eas02010
Organism: Enterobacter soli (Prokaryotes > Bacteria > Enterobacteria > Enterobacter)
Genes are placed on KEGG's reference pathway by orthology. The organism may not use every step.
Class: Environmental Information Processing > Membrane transport

[Interactions and regulation (reference wiring, genes placed by orthology)]
Sulfate/Thiosulfate is linked to the complex of Entas_3154 [cysA] + Entas_3155 [cysW] + Entas_3156 [cysU] + Entas_3157 [cysP] (relation type not given).
Orthophosphate is linked to the complex of Entas_4447 [pstB] + Entas_4446 [pstA] + Entas_4445 [pstC] + Entas_4444 [pstS] (relation type not given).
Molybdate/Tungstate is linked to the complex of Entas_0620 [wtpB] + Entas_0621 [wtpA] (relation type not given).
Nitrate/Nitrite/Cyanate is linked to the complex of Entas_2429 [nrtC] + Entas_2430 [nrtB] + Entas_2431 [nrtA] (relation type not given).
L-Lysine/L-Arginine/L-Ornithine is linked to the complex of Entas_2102 [argT]/Entas_3031 [argT] + Entas_3029 [hisQ] + Entas_3028 [hisM] + Entas_3027 [hisP] (relation type not given).
L-Glutamine is linked to the complex of Entas_1284 [glnQ] + Entas_1285 [glnP] + Entas_1286 [glnH] (relation type not given).
Orthophosphoric monoester is linked to the complex of Entas_0346 [phnC] + Entas_0344 [phnE] + Entas_0345 [phnD] (relation type not given).
L-Histidine is linked to the complex of Entas_3027 [hisP] + Entas_3029 [hisQ] + Entas_3028 [hisM] + Entas_3030 [hisJ] (relation type not given).
Taurine is linked to the complex of Entas_0866 [tauB] + Entas_0867 [tauC] + Entas_0865 [tauA] (relation type not given).
Alkanesulfonate is linked to the complex of Entas_1445 [ssuB] + Entas_1446 [ssuC] + Entas_1448 [ssuA] (relation type not given).
L-Arginine is linked to the complex of Entas_1352 [artP] + Entas_1350 [artQ] + Entas_1349 [artM] + Entas_1351 [artI] + Entas_1348 [artJ] (relation type not given).
L-Glutamate/L-Aspartate is linked to the complex of Entas_1159 [gltL] + Entas_1161 [gltJ] + Entas_1160 [gltK] + Entas_1162 [gltI] (relation type not given).
Spermidine/Putrescine is linked to the complex of Entas_1660 [potA] + Entas_1659 [potB] + Entas_1658 [potC] + Entas_1657 [potD] (relation type not given).
Thiamine is linked to the complex of Entas_0666 [thiQ] + Entas_0667 [thiP] + Entas_0668 [thiB] (relation type not given).
Fe3+ is linked to the complex of Entas_1031 [afuC] group (Entas_1031 [afuC], Entas_1481 [afuC], Entas_2245 [afuC], Entas_3560 [afuC]) + Entas_1030 [afuB] group (Entas_1030 [afuB], Entas_1482 [afuB], Entas_2243 [afuB], Entas_3559 [afuB]) + Entas_1029 [afuA] group (Entas_1029 [afuA], Entas_1480 [afuA], Entas_2244 [afuA], Entas_3558 [afuA]) (relation type not given).
Molybdate is linked to the complex of Entas_1232 [modF] + Entas_1237 [modC] + Entas_1236 [modB] + Entas_1235 [modA]/Entas_3663 [modA] (relation type not given).
L-Cystine is linked to the complex of Entas_2634 [tcyC] + Entas_2635 [tcyB] + Entas_2637 [tcyA] (relation type not given).
L-Amino acid is linked to the complex of Entas_3990 [aapP] + Entas_3989 [aapM] + Entas_3988 [aapQ] + Entas_3987 [aapJ] (relation type not given).
Lipoprotein is linked to the complex of Entas_1651 [lolD] + Entas_1650 [lolC_E_F]/Entas_1652 [lolC_E_F] (relation type not given).
Putrescine is linked to the complex of Entas_1343 [potI] + Entas_1341 [potG] + Entas_1340 [potF] + Entas_1342 [potH] (relation type not given).
2-Aminoethylphosphonate is linked to the complex of Entas_0050 [phnV] + Entas_0048 [phnT] + Entas_0047 [phnS] + Entas_0049 [phnU] (relation type not given).
Lipopolysaccharide is linked to the complex of Entas_3888 [lptB] + Entas_3897 [lptG] + Entas_3898 [lptF] (relation type not given).
Maltose/Maltodextrin is linked to the complex of Entas_0262 [malK]/Entas_1513 [malK] + Entas_0259 [malG] + Entas_0260 [malF] + Entas_0261 [malE] (relation type not given).
Betaine/Choline/L-Proline is linked to the complex of Entas_3390 [proV] + Entas_3391 [proW] + Entas_3392 [proX] (relation type not given).
Betaine/Choline/L-Proline is linked to the complex of Entas_1907 [opuA]/Entas_2461 [opuA]/Entas_2888 [opuA] + Entas_1908 [opuBD] group (Entas_1908 [opuBD], Entas_1910 [opuBD], Entas_2462 [opuBD], Entas_2463 [opuBD], Entas_2887 [opuBD], Entas_2889 [opuBD]) + Entas_1909 [opuC]/Entas_2464 [opuC]/Entas_2890 [opuC] (relation type not given).
Galactose oligosaccharide/Cyclomaltodextrin/Maltodextrin is linked to the complex of Entas_0262 [malK]/Entas_1513 [malK] + Entas_1516 [ganQ] + Entas_1515 [ganP] + Entas_1514 [cycB] (relation type not given).
L-Valine/L-Leucine/L-Isoleucine is linked to the complex of Entas_2230 [livF]/Entas_2626 [livF]/Entas_4147 [livF] + Entas_2229 [livG]/Entas_2625 [livG]/Entas_4148 [livG] + Entas_2228 [livM]/Entas_2624 [livM]/Entas_4149 [livM] + Entas_2227 [livH]/Entas_2623 [livH]/Entas_4150 [livH] + Entas_2231 [livK] group (Entas_2231 [livK], Entas_2622 [livK], Entas_4151 [livK], Entas_4153 [livK]) (relation type not given).
Mannitol/D-Sorbitol is linked to Entas_0262 [malK]/Entas_1513 [malK] (relation type not given).
D-Methionine is linked to the complex of Entas_0796 [metN]/Entas_1790 [metN] + Entas_0795 [metI]/Entas_1791 [metI] + Entas_0069 [metQ]/Entas_0794 [metQ]/Entas_1792 [metQ] (relation type not given).
Urea is linked to the complex of Entas_1252 [urtE]/Entas_2129 [urtE] + Entas_2128 [urtD] + Entas_2127 [urtC] + Entas_2126 [urtB] + Entas_2125 [urtA] (relation type not given).
Pectate/D-Galacturonate is linked to the complex of Entas_3541 [togA] + Entas_3540 [togN] + Entas_3539 [togM] + Entas_3542 [togB] (relation type not given).
Oligopeptide is linked to the complex of Entas_2403 [oppF] + Entas_2404 [oppD] + Entas_2405 [oppC] + Entas_2406 [oppB] + Entas_1477 [oppA]/Entas_2330 [oppA]/Entas_2407 [oppA] (relation type not given).
Dipeptide/Heme/5-Aminolevulinate is linked to the complex of Entas_0210 [dppF] + Entas_0209 [dppD] + Entas_0208 [dppC] + Entas_0207 [dppB] + Entas_0206 [dppA]/Entas_2112 [dppA]/Entas_2294 [dppA] (relation type not given).
alpha,alpha-Trehalose/Maltose is linked to Entas_0262 [malK]/Entas_1513 [malK] (relation type not given).
Glutathione is linked to the complex of Entas_1317 [gsiA] + Entas_1320 [gsiD] + Entas_1319 [gsiC] + Entas_1318 [gsiB] (relation type not given).
Fe(III)dicitrate is linked to the complex of Entas_1949 [fecB] + Entas_1948 [fecC] + Entas_1946 [fecE] + Entas_1947 [fecD] (relation type not given).
Phospholipid is linked to the complex of Entas_3882 [mlaF] + Entas_3881 [mlaE] + Entas_3879 [mlaC] + Entas_3880 [mlaD] + Entas_3878 [mlaB] (relation type not given).
Vitamin B12 is linked to the complex of Entas_1752 [btuD] + Entas_1750 [btuC] + Entas_0756 [btuF] (relation type not given).
Coelichelin/Fe-enterobactin is linked to the complex of Entas_1090 [fepB] + Entas_1088 [fepD] + Entas_1086 [fepC] + Entas_1087 [fepG] (relation type not given).
Fe(III)hydroxamate is linked to the complex of Entas_0750 [fhuD] + Entas_0751 [fhuB] + Entas_0749 [fhuC] (relation type not given).
Zinc cation is linked to the complex of Entas_2565 [znuC] + Entas_2566 [znuB] + Entas_2564 [znuA] (relation type not given).
L-Arabinose is linked to the complex of Entas_2608 [araG] + Entas_2607 [araH] + Entas_2609 [araF] (relation type not given).
Methyl beta-D-galactoside is linked to the complex of Entas_2916 [mglA] + Entas_2915 [mglC] + Entas_2917 [mglB] (relation type not given).
D-Xylose is linked to the complex of Entas_0175 [xylG] + Entas_0174 [xylH] + Entas_0176 [xylF] (relation type not given).
AI-2/D-Ribose/D-Xylose is linked to the complex of Entas_0323 [rbsA]/Entas_4422 [rbsA] + Entas_0322 [rbsC]/Entas_4421 [rbsC] + Entas_0321 [rbsB]/Entas_4420 [rbsB] (relation type not given).
D-Galactofuranose is linked to the complex of Entas_0440 [ytfQ] + Entas_0441 [ytfR] + Entas_0442 [ytfT]/Entas_0443 [ytfT] (relation type not given).
D-Allose is linked to the complex of Entas_0328 [alsA] + Entas_0327 [alsC] + Entas_0329 [alsB] (relation type not given).
D-Rhamnose is linked to the complex of Entas_4366 [rhaT] + Entas_4368 [rhaQ] + Entas_4367 [rhaP] + Entas_4365 [rhaS] (relation type not given).
Erythritol is linked to the complex of Entas_1073 [eryE] + Entas_1072 [eryF] + Entas_1075 [eryG] (relation type not given).
AI-2 is linked to the complex of Entas_3761 [lsrA] + Entas_3759 [lsrD] + Entas_3760 [lsrC] + Entas_3758 [lsrB] (relation type not given).
sn-Glycerol 3-phosphate is linked to the complex of Entas_4143 [ugpC] + Entas_4144 [ugpE] + Entas_4145 [ugpA] + Entas_4146 [ugpB] (relation type not given).
myo-Inositol is linked to the complex of Entas_3219 [iatA] + Entas_3218 [iatP] + Entas_3220 [ibpA] (relation type not given).

[Genes]
Entas_3157: sulfate ABC transporter, periplasmic sulfate-binding protein [K02048]
Entas_4351: sulfate ABC transporter, periplasmic sulfate-binding protein [K23163]
Entas_3156: sulfate ABC transporter, inner membrane subunit [K02046]
Entas_3155: sulfate ABC transporter, inner membrane subunit [K02047]
Entas_3154: sulfate ABC transporter, ATPase subunit [K02045; EC 7.3.2.3]
Entas_0621: ABC transporter, periplasmic substrate-binding protein, putative [K15495]
Entas_0620: ABC-type transporter, integral membrane subunit [K15496]
Entas_2431: nitrate-binding proteint [K15576]
Entas_2430: nitrate ABC transporter, inner membrane subunit [K15577]
Entas_2429: nitrate ABC transporter, ATPase subunits C and D [K15578; EC 7.3.2.4]
Entas_0865: taurine ABC transporter, periplasmic binding protein [K15551]
Entas_0867: ABC-type transporter, integral membrane subunit [K15552]
Entas_0866: ABC transporter related protein [K10831; EC 7.6.2.7]
Entas_1448: aliphatic sulfonates family ABC transporter, periplasmic ligand-binding protein [K15553]
Entas_1446: ABC-type transporter, integral membrane subunit [K15554]
Entas_1445: ABC transporter related protein [K15555; EC 7.6.2.14]
Entas_1235: molybdenum ABC transporter, periplasmic molybdate-binding protein [K02020]
Entas_3663: molybdate ABC transporter periplasmic molybdate-binding protein [K02020]
Entas_1236: molybdate ABC transporter, inner membrane subunit [K02018]
Entas_1237: molybdate ABC transporter, ATPase subunit [K02017; EC 7.3.2.5]
Entas_1232: ABC transporter related protein [K05776]
Entas_1029: extracellular solute-binding protein family 1 [K02012]
Entas_1480: ABC transporter periplasmic solute-binding protein [K02012]
Entas_2244: extracellular solute-binding protein family 1 [K02012]
Entas_3558: extracellular solute-binding protein family 1 [K02012]
Entas_1030: ABC-type transporter, integral membrane subunit [K02011]
Entas_1482: ABC-type transporter, integral membrane subunit [K02011]
Entas_2243: ABC-type transporter, integral membrane subunit [K02011]
Entas_3559: ABC-type transporter, integral membrane subunit [K02011]
Entas_1031: ABC transporter related protein [K02010; EC 7.2.2.7]
Entas_1481: ABC transporter related protein [K02010; EC 7.2.2.7]
Entas_2245: ABC transporter related protein [K02010; EC 7.2.2.7]
Entas_3560: ABC transporter related protein [K02010; EC 7.2.2.7]
Entas_0668: thiamine ABC transporter, periplasmic binding protein [K02064]
Entas_0667: thiamine ABC transporter, inner membrane subunit [K02063]
Entas_0666: ABC transporter, ATPase subunit, ThiQ subfamily [K02062; EC 7.6.2.15]
Entas_1657: extracellular solute-binding protein family 1 [K11069]
Entas_1658: ABC-type transporter, integral membrane subunit [K11070]
Entas_1659: ABC-type transporter, integral membrane subunit [K11071]
Entas_1660: spermidine/putrescine ABC transporter ATPase subunit [K11072; EC 7.6.2.11]
Entas_1340: extracellular solute-binding protein family 1 [K11073]
Entas_1343: ABC-type transporter, integral membrane subunit [K11074]
Entas_1342: ABC-type transporter, integral membrane subunit [K11075]
Entas_1341: spermidine/putrescine ABC transporter ATPase subunit [K11076; EC 7.6.2.16]
Entas_0047: 2-aminoethylphosphonate ABC transporter, 2-aminoethylphosphonate binding protein [K11081]
Entas_0050: 2-aminoethylphosphonate ABC transport system, membrane component PhnV [K11082]
Entas_0049: 2-aminoethylphosphonate ABC transporter, permease protein [K11083]
Entas_0048: 2-aminoethylphosphonate ABC transport system, ATP-binding component PhnT [K11084]
Entas_3392: ABC-type glycine betaine transport, periplasmic subunit [K02002]
Entas_3391: ABC-type transporter, integral membrane subunit [K02001]
Entas_3390: glycine betaine/L-proline ABC transporter, ATPase subunit [K02000; EC 7.6.2.9]
Entas_1909: ABC-type glycine betaine transport, periplasmic subunit [K05845]
Entas_2464: ABC-type glycine betaine transport, periplasmic subunit [K05845]
Entas_2890: ABC-type glycine betaine transport, periplasmic subunit [K05845]
Entas_1908: ABC-type transporter, integral membrane subunit [K05846]
Entas_1910: ABC-type transporter, integral membrane subunit [K05846]
Entas_2462: ABC-type transporter, integral membrane subunit [K05846]
Entas_2463: ABC-type transporter, integral membrane subunit [K05846]
Entas_2887: ABC-type transporter, integral membrane subunit [K05846]
Entas_2889: ABC-type transporter, integral membrane subunit [K05846]
Entas_1907: glycine betaine/L-proline ABC transporter, ATPase subunit [K05847; EC 7.6.2.9]
Entas_2461: ABC transporter related protein [K05847; EC 7.6.2.9]
Entas_2888: ABC transporter related protein [K05847; EC 7.6.2.9]
Entas_0261: extracellular solute-binding protein family 1 [K10108]
Entas_0260: ABC-type transporter, integral membrane subunit [K10109]
Entas_0259: ABC-type transporter, integral membrane subunit [K10110]
Entas_0262: ABC transporter related protein [K10111; EC 7.5.2.-]
Entas_1513: ABC transporter related protein [K10111; EC 7.5.2.-]
Entas_1514: extracellular solute-binding protein family 1 [K15770]
Entas_1515: ABC-type transporter, integral membrane subunit [K15771]
Entas_1516: ABC-type transporter, integral membrane subunit [K15772]
Entas_3542: extracellular solute-binding protein family 1 [K10192]
Entas_3539: ABC-type transporter, integral membrane subunit [K10193]
Entas_3540: ABC-type transporter, integral membrane subunit [K10194]
Entas_3541: ABC transporter related protein [K10195]
Entas_3879: toluene tolerance family protein [K07323]
Entas_3880: Mammalian cell entry related domain protein [K02067]
Entas_3881: protein of unknown function DUF140 [K02066]
Entas_3878: anti-sigma-factor antagonist [K07122]
Entas_3882: ABC transporter related protein [K02065]
Entas_0321: periplasmic binding protein/LacI transcriptional regulator [K10439]
Entas_4420: periplasmic binding protein/LacI transcriptional regulator [K10439]
Entas_0322: ABC-type transporter, integral membrane subunit [K10440]
Entas_4421: ABC-type transporter, integral membrane subunit [K10440]
Entas_0323: ABC transporter related protein [K10441; EC 7.5.2.7]
Entas_4422: ABC transporter related protein [K10441; EC 7.5.2.7]
Entas_4423: D-ribose pyranase [K06726; EC 5.4.99.62]
Entas_2609: periplasmic binding protein/LacI transcriptional regulator [K10537]
Entas_2607: ABC-type transporter, integral membrane subunit [K10538]
Entas_2608: ABC transporter related protein [K10539; EC 7.5.2.12]
Entas_0440: periplasmic binding protein/LacI transcriptional regulator [K23508]
Entas_0442: ABC-type transporter, integral membrane subunit [K23509]
Entas_0443: ABC-type transporter, integral membrane subunit [K23509]
Entas_0441: ABC transporter related protein [K10820; EC 7.5.2.9]
Entas_2917: periplasmic binding protein/LacI transcriptional regulator [K10540]
Entas_2915: ABC-type transporter, integral membrane subunit [K10541]
Entas_2916: ABC transporter related protein [K10542; EC 7.5.2.11]
Entas_0176: D-xylose ABC transporter, periplasmic substrate-binding protein [K10543]
Entas_0174: ABC-type transporter, integral membrane subunit [K10544]
Entas_0175: D-xylose ABC transporter, ATPase subunit [K10545; EC 7.5.2.10]
Entas_0329: periplasmic binding protein/LacI transcriptional regulator [K10549]
Entas_0327: ABC-type transporter, integral membrane subunit [K10550]
Entas_0328: ABC transporter related protein [K10551; EC 7.5.2.8]
Entas_4365: rhamnose ABC transporter, periplasmic rhamnose-binding protein [K10559]
Entas_4367: ABC-type transporter, integral membrane subunit [K10560]
Entas_4368: ABC-type transporter, integral membrane subunit [K10561]
Entas_4366: ABC transporter related protein [K10562; EC 7.5.2.-]
Entas_1075: periplasmic binding protein/LacI transcriptional regulator [K17202]
Entas_1072: ABC-type transporter, integral membrane subunit [K17203]
Entas_1073: ABC transporter related protein [K17204]
Entas_3220: periplasmic binding protein/LacI transcriptional regulator [K17208]
Entas_3218: ABC-type transporter, integral membrane subunit [K17209]
Entas_3219: ABC transporter related protein [K17210]
Entas_4146: extracellular solute-binding protein family 1 [K05813]
Entas_4145: ABC-type transporter, integral membrane subunit [K05814]
Entas_4144: ABC-type transporter, integral membrane subunit [K05815]
Entas_4143: ABC transporter related protein [K05816; EC 7.6.2.10]
Entas_4444: phosphate ABC transporter, periplasmic phosphate-binding protein [K02040]
Entas_4445: phosphate ABC transporter, inner membrane subunit PstC [K02037]
Entas_4446: phosphate ABC transporter, inner membrane subunit PstA [K02038]
Entas_4447: phosphate ABC transporter, ATPase subunit [K02036; EC 7.3.2.1]
Entas_0345: phosphonate ABC transporter, periplasmic phosphonate binding protein [K02044]
Entas_0344: phosphonate ABC transporter, inner membrane subunit [K02042]
Entas_0346: phosphonate ABC transporter, ATPase subunit [K02041; EC 7.3.2.2]
Entas_2102: ABC-type transporter, periplasmic subunit family 3 [K10013]
Entas_3031: cationic amino acid ABC transporter, periplasmic binding protein [K10013]
Entas_3028: polar amino acid ABC transporter, inner membrane subunit [K10015]
Entas_3029: polar amino acid ABC transporter, inner membrane subunit [K10016]
Entas_3027: ABC transporter related protein [K10017; EC 7.4.2.1]
Entas_3030: cationic amino acid ABC transporter, periplasmic binding protein [K10014]
Entas_1286: cationic amino acid ABC transporter, periplasmic binding protein [K10036]
Entas_1285: polar amino acid ABC transporter, inner membrane subunit [K10037]
Entas_1284: ABC transporter related protein [K10038; EC 7.4.2.1]
Entas_1348: cationic amino acid ABC transporter, periplasmic binding protein [K09996]
Entas_1351: cationic amino acid ABC transporter, periplasmic binding protein [K09997]
Entas_1349: polar amino acid ABC transporter, inner membrane subunit [K09998]
Entas_1350: polar amino acid ABC transporter, inner membrane subunit [K09999]
Entas_1352: ABC transporter related protein [K10000; EC 7.4.2.1]
Entas_1162: ABC-type transporter, periplasmic subunit family 3 [K10001]
Entas_1160: polar amino acid ABC transporter, inner membrane subunit [K10002]
Entas_1161: polar amino acid ABC transporter, inner membrane subunit [K10003]
Entas_1159: ABC transporter related protein [K10004; EC 7.4.2.1]
Entas_3987: ABC-type transporter, periplasmic subunit family 3 [K09969]
Entas_3988: polar amino acid ABC transporter, inner membrane subunit [K09970]
Entas_3989: polar amino acid ABC transporter, inner membrane subunit [K09971]
Entas_3990: ABC transporter related protein [K09972; EC 7.4.2.1]
Entas_2637: ABC-type transporter, periplasmic subunit family 3 [K02424]
Entas_2635: polar amino acid ABC transporter, inner membrane subunit [K10009]
Entas_2634: ABC transporter related protein [K10010; EC 7.4.2.1]
Entas_2231: Extracellular ligand-binding receptor [K01999]
Entas_2622: Extracellular ligand-binding receptor [K01999]
Entas_4151: Extracellular ligand-binding receptor [K01999]
Entas_4153: Extracellular ligand-binding receptor [K01999]
Entas_2227: ABC-type transporter, integral membrane subunit [K01997]
Entas_2623: ABC-type transporter, integral membrane subunit [K01997]
Entas_4150: ABC-type transporter, integral membrane subunit [K01997]
Entas_2228: ABC-type transporter, integral membrane subunit [K01998]
Entas_2624: ABC-type transporter, integral membrane subunit [K01998]
Entas_4149: ABC-type transporter, integral membrane subunit [K01998]
Entas_2229: ABC transporter related protein [K01995]
Entas_2625: ABC transporter related protein [K01995]
Entas_4148: ABC transporter related protein [K01995]
Entas_2230: ABC transporter related protein [K01996]
Entas_2626: ABC transporter related protein [K01996]
Entas_4147: ABC transporter related protein [K01996]
Entas_0069: lipoprotein, YaeC family [K02073]
Entas_0794: lipoprotein, YaeC family [K02073]
Entas_1792: NLPA lipoprotein [K02073]
Entas_0795: ABC-type transporter, integral membrane subunit [K02072]
Entas_1791: ABC-type transporter, integral membrane subunit [K02072]
Entas_0796: D-methionine ABC transporter, ATPase subunit [K02071]
Entas_1790: ABC transporter related protein [K02071]
Entas_2125: urea ABC transporter, urea binding protein [K11959]
Entas_2126: urea ABC transporter, permease protein UrtB [K11960]
Entas_2127: urea ABC transporter, permease protein UrtC [K11961]
Entas_2128: urea ABC transporter, ATP-binding protein UrtD [K11962]
Entas_1252: ABC transporter related protein [K11963]
Entas_2129: urea ABC transporter, ATP-binding protein UrtE [K11963]
Entas_1477: ABC-type transporter, periplasmic subunit [K15580]
Entas_2330: ABC-type transporter, periplasmic subunit [K15580]
Entas_2407: ABC-type transporter, periplasmic subunit [K15580]
Entas_2406: ABC-type transporter, integral membrane subunit [K15581]
Entas_2405: ABC-type transporter, integral membrane subunit [K15582]
Entas_2404: oligopeptide/dipeptide ABC transporter, ATPase subunit [K15583]
Entas_2403: oligopeptide/dipeptide ABC transporter, ATPase subunit [K10823]
Entas_0206: ABC-type transporter, periplasmic subunit [K12368]
Entas_2112: ABC-type transporter, periplasmic subunit [K12368]
Entas_2294: ABC-type transporter, periplasmic subunit [K12368]
Entas_0207: ABC-type transporter, integral membrane subunit [K12369]
Entas_0208: ABC-type transporter, integral membrane subunit [K12370]
Entas_0209: oligopeptide/dipeptide ABC transporter, ATPase subunit [K12371]
Entas_0210: oligopeptide/dipeptide ABC transporter, ATPase subunit [K12372]
Entas_2344: ABC-type transporter, periplasmic subunit [K19226]
Entas_2345: ABC-type transporter, integral membrane subunit [K19227]
Entas_2346: ABC-type transporter, integral membrane subunit [K19228]
Entas_2347: oligopeptide/dipeptide ABC transporter, ATPase subunit [K19229]
Entas_2348: ABC transporter related protein [K19230]
Entas_1318: ABC-type transporter, periplasmic subunit [K13889]
Entas_1319: ABC-type transporter, integral membrane subunit [K13890]
Entas_1320: ABC-type transporter, integral membrane subunit [K13891]
Entas_1317: oligopeptide/dipeptide ABC transporter, ATPase subunit [K13892]
Entas_2944: ABC-type transporter, periplasmic subunit [K13893]
Entas_2945: ABC-type transporter, integral membrane subunit [K13894]
Entas_2946: ABC-type transporter, integral membrane subunit [K13895]
Entas_2947: ABC transporter related protein [K13896]
Entas_1949: ABC-type transporter, periplasmic subunit [K23181]
Entas_1947: ABC-type transporter, integral membrane subunit [K23182]
Entas_1948: ABC-type transporter, integral membrane subunit [K23183]
Entas_1946: ABC transporter related protein [K23184; EC 7.2.2.18]
Entas_1090: ABC-type transporter, periplasmic subunit [K23185]
Entas_1088: ABC-type transporter, integral membrane subunit [K23186]
Entas_1087: ABC-type transporter, integral membrane subunit [K23187]
Entas_1086: ABC transporter related protein [K23188; EC 7.2.2.17, 7.2.2.-]
Entas_0750: ABC-type transporter, periplasmic subunit [K23227]
Entas_0751: ABC-type transporter, integral membrane subunit [K23228]
Entas_0749: ABC transporter related protein [K10829; EC 7.2.2.16]
Entas_0756: ABC-type transporter, periplasmic subunit [K06858]
Entas_1750: Vitamin B12 import system permease protein btuC [K06073]
Entas_1752: ABC transporter related protein [K06074; EC 7.6.2.8]
Entas_2564: ABC-type metal ion transporter, periplasmic subunit [K09815]
Entas_2566: ABC-type transporter, integral membrane subunit [K09816]
Entas_2565: ABC transporter related protein [K09817; EC 7.2.2.20]
Entas_3758: AI-2 transport system substrate-binding protein [K10555]
Entas_3760: ABC-type transporter, integral membrane subunit [K10556]
Entas_3759: ABC-type transporter, integral membrane subunit [K10557]
Entas_3761: ABC transporter related protein [K10558]
Entas_1650: lipoprotein releasing system, transmembrane protein, LolC/E family [K09808]
Entas_1652: lipoprotein releasing system, transmembrane protein LolE [K09808]
Entas_1651: lipoprotein releasing system, ATP-binding protein [K09810; EC 7.6.2.-]
Entas_3898: permease YjgP/YjgQ family protein [K07091]
Entas_3897: permease YjgP/YjgQ family protein [K11720]
Entas_3888: ABC transporter related protein [K06861; EC 7.5.2.5]
Entas_4156: protein insertion ABC transporter, inner membrane subunit FtsX [K09811]
Entas_4157: Type II (General) Secretory Pathway (IISP) Family protein [K09812]
Entas_1421: lipid A ABC exporter, fused ATPase and inner membrane subunits MsbA [K11085; EC 7.5.2.6]
Entas_0949: ABC transporter related protein [K18889]
Entas_0950: ABC transporter related protein [K18890]
Entas_1488: ABC transporter related protein [K13409]
Entas_2044: type I secretion system ATPase [K12541]
Entas_3350: type I secretion system ATPase [K12541]
Entas_1397: ABC transporter, CydDC cysteine exporter (CydDC-E) family, permease/ATP-binding protein CydC [K16012]
Entas_1398: ABC transporter, CydDC cysteine exporter (CydDC-E) family, permease/ATP-binding protein CydD [K16013]
Entas_1390: ABC transporter related protein [K05685; EC 7.6.2.-]
Entas_2961: cyclic peptide transporter [K06159]
